Organism: Siculibacillus lacustris. Proteins placed by automatic annotation (unreviewed entries).

Sub-pathway: L-glutamate from L-proline
Step 2 of 2: L-glutamate gamma-semialdehyde dehydrogenase (EC 1.2.1.88); proline dehydrogenase (EC 1.5.5.2). Genes: putA (EYW49_06920, A0A4Q9VVJ0)
  L-glutamate 5-semialdehyde + NAD(+) + H2O = L-glutamate + NADH + 2 H(+) [RHEA:30235]
  L-proline + a quinone = (S)-1-pyrroline-5-carboxylate + a quinol + H(+) [RHEA:23784]

Pathway: L-proline degradation into L-glutamate (amino-acid degradation) in Siculibacillus lacustris.
